EMBL GEMs Glycomyces tenuis DSM 44171: Exchange and demand reactions
Organism: Glycomyces tenuis DSM 44171
160 reactions.

Boundary reactions, extracellular space, both ways: D-Glucose; H2O; 2-Dehydro-D-gluconate; H+; 2-Phosphoglycolate; L-Leucine; L-alanine-D-glutamate-meso-2,6-diaminoheptanedioate; 4-Hydroxybenzaldehyde; L-Alanine; Chloride; L-alanine-D-glutamate-meso-2,6-diaminoheptanedioate-D-alanine; L-Arabinose; Alpha-L-Arabinan (3 subunits); Acetoacetate; Acetaldehyde; Choline; Phosphate; Acetyl-cystine-bimane; Ammonium; D-Alanyl-D-alanine; L-Cysteine; D-Alanine; L-Glutamine; Glycine; L-Serine; L-Arginine; Allantoin; AMP; Cys-Gly; Maltose; N-Acetyl-D-glucosamine(anhydrous)N-Acetylmuramic acid; D Arabinose; Fe3+; L-Lysine; Ornithine; Arsenite; Arsenate; Potassium; L-Proline; Cellobiose; Bimane; Benzyl alcohol; Benzoate; Calcium; Cellulose (n=6 repeating units); Cellulose (n=4 repeating units); Choline sulfate; Magnesium; Mn2+; Co2+; Zinc; Succinate; CMP; CO2; Cu2+; Cu+; O2; L-Glutamate; Diacetyl; DAMP; Decanoate (n-C10:0); DCMP; Deoxycytidine; DGMP; Deoxyribose; D-Serine; DTMP; Celluose (n=500 repeating units, beta-1,4 glc); Octadecenoate (n-C18:1); Ethanolamine; Fe2+; D-Fructose; Sn-Glycero-3-phosphoethanolamine; D-Galactose; Beta-1,3/1,4-glucan (Barley, n=1500, Glc beta1->3,4 Glc); Beta-1,3/1,4-glucan (Barley, n=6, Glc beta1->3,4 Glc); Beta-1,3/1,4-glucan (Barley, n=4, Glc beta1->3,4 Glc); Glycerol 3-phosphate; D-Glyceraldehyde; Glycine betaine; Glycerol; 4-Amino-4-deoxy-L-arabinose modified core oligosaccharide lipid A (G. metallireducens, variant 1); GMP; Guanine; Hydrogen sulfide; 3-hydroxycinnamic acid; Protoheme; Hexanesulfonate; 4-Hydroxyphenylacetate; 3-(3-hydroxy-phenyl)propionate; Hypoxanthine; Taurine; L-Isoleucine; IMP; Myo-Inositol; KDO(2)-lipid IV(A); Alpha L Arabinan; Lactose; L-Lactate; Laminaribiose; Laminarin (n=30 repeat units, beta -1,3 glc); D-Malate; Maltoheptaose; Mannobiose (beta-1,4); Mannotriose (beta-1,4); Mannotetraose; Two linked disacharide pentapeptide murein units (uncrosslinked, middle of chain); Two disacharide linked murein units, pentapeptide crosslinked tetrapeptide (A2pm->D-ala) (middle of chain); Two disacharide linked murein units, pentapeptide corsslinked tripeptide (A2pm->A2pm) (middle of chain); Three linked disacharide pentapeptide murein units (uncrosslinked, middle of chain); Three disacharide linked murein units (pentapeptide crosslinked tetrapeptide (A2pm->D-ala) tetrapeptide corsslinked tetrapeptide (A2pm->D-ala)) (middle of chain); Melibiose; L-Methionine; D-Mannitol; Undecaprenyl-diphospho-N-acetylmuramoyl-(N-acetylglucosamine)-L-ala-D-glu-meso-2,6-diaminopimeloyl-D-ala-D-ala; Undecaprenyl diphosphate; NMN; Nitrite; UMP; N Ribosylnicotinamide C11H15N2O5; Nitrate; Nitric oxide; Octanoate (n-C8:0); Phenylacetic acid; (R)-Pantothenate; Propionate (n-C3:0); L-Prolinylglycine; Putrescine; Sulfate; L-Valine; Raffinose; Spermidine; Urea; D-Ribose; L-Rhamnose; Salmochelin-S4-Fe-III; Salmochelin-S4; D-Sorbitol; Shikimate; Sulfur; D-tartrate; L-tartrate; Trimethylamine; Trimethylamine N-oxide; Trehalose; Thiosulfate; Xanthosine 5'-phosphate; Xanthosine; Xylan (12 backbone units, 3 glcur side chain); Xylan (4 backbone units, 1 glcur side chain).
Boundary reactions, extracellular space, both ways: Xylan (8 backbone units, 2 glcur side chain); Xylotriose; D-Xylose; Xylobiose.
Boundary reactions, cytosol, leaves the system: 2-Octaprenyl-6-hydroxyphenol; P-Cresol; 4-Hydroxy-benzyl alcohol; 5'-deoxyribose; Lipoate (protein bound); Siroheme.